Protein homeostasis > ubiquitin-proteasome system > ubiquitin-fold protein conjugation > ubiquitin conjugation (ubiquitylation) > ubiquitin-ligase E3 activities > RING-domain E3 ligase activities > E3 ubiquitin ligase (BRG)
Sorghum bicolor, MapMan bin assignment (PLAZA 5.0)

Identifier: 19.2.2.1.4.3.11
Parent bin: Protein homeostasis > ubiquitin-proteasome system > ubiquitin-fold protein conjugation > ubiquitin conjugation (ubiquitylation) > ubiquitin-ligase E3 activities > RING-domain E3 ligase activities

Genes assigned to this bin (1):
- LOC8056736 (BOI-related E3 ubiquitin-protein ligase 1)
